# Pentose phosphate pathway - Photobacterium atrarenae
KEGG pathway pate00030
Organism: Photobacterium atrarenae (Prokaryotes > Bacteria > other Gammaproteobacteria > Photobacterium)
Projected from a reference pathway through KEGG orthologs, so not all of it need apply to this organism.
Only part of this genome's gene assignments is listed here.
Class: Metabolism > Carbohydrate metabolism

The pentose phosphate pathway is a process of glucose turnover that produces NADPH as reducing equivalents and pentoses as essential parts of nucleotides. There are two different phases in the pathway. One is irreversible oxidative phase in which glucose-6P is converted to ribulose-5P by oxidative decarboxylation, and NADPH is generated. The other is reversible non-oxidative phase in which phosphorylated sugars are interconverted to generate xylulose-5P, ribulose-5P, and ribose-5P. Phosphoribosyl pyrophosphate (PRPP) formed from ribose-5P is an activated compound used in the biosynthesis of histidine and purine/pyrimidine nucleotides. This pathway map also shows the Entner-Doudoroff pathway where 6-P-gluconate is dehydrated and then cleaved into pyruvate and glyceraldehyde-3P.

Pentose phosphate pathway (Pentose phosphate cycle) (module M00004, complete in this genome)
1) beta-D-Glucose 6-phosphate => D-Glucono-1,5-lactone 6-phosphate. beta-D-Glucose 6-phosphate + NADP+ <=> D-Glucono-1,5-lactone 6-phosphate + NADPH + H+ (R02736, EC 1.1.1.363, 1.1.1.49). Catalysed by glucose-6-phosphate 1-dehydrogenase: zwf (NNL38_09630). Alternatively: beta-D-Glucose 6-phosphate + NAD+ <=> D-Glucono-1,5-lactone 6-phosphate + NADH + H+ (R10907, EC 1.1.1.363). Catalysed by glucose-6-phosphate 1-dehydrogenase: zwf.
2) D-Glucono-1,5-lactone 6-phosphate => 6-Phospho-D-gluconate. D-Glucono-1,5-lactone 6-phosphate + H2O <=> 6-Phospho-D-gluconate (R02035, EC 3.1.1.31). Catalysed by 6-phosphogluconolactonase: pgl (NNL38_09625).
3) 6-Phospho-D-gluconate => D-Ribulose 5-phosphate. 6-Phospho-D-gluconate + NADP+ <=> D-Ribulose 5-phosphate + CO2 + NADPH + H+ (R01528, EC 1.1.1.44). Catalysed by 6-phosphogluconate dehydrogenase: gnd (NNL38_09620). Alternatively: 6-Phospho-D-gluconate + NAD+ <=> D-Ribulose 5-phosphate + CO2 + NADH + H+ (R10221, EC 1.1.1.343). Catalysed by 6-phosphogluconate dehydrogenase: gnd.
4) D-Ribulose 5-phosphate <=> D-Xylulose 5-phosphate (R01529, EC 5.1.3.1). Catalysed by ribulose-phosphate 3-epimerase: rpe (NNL38_01135).
5) From the product of step 3: D-Ribulose 5-phosphate <=> D-Ribose 5-phosphate. D-Ribose 5-phosphate <=> D-Ribulose 5-phosphate (R01056, EC 5.3.1.6). Catalysed by ribose 5-phosphate isomerase A: rpiA (NNL38_02315).
6) D-Ribose 5-phosphate + D-Xylulose 5-phosphate <=> Sedoheptulose 7-phosphate + D-Glyceraldehyde 3-phosphate. Sedoheptulose 7-phosphate + D-Glyceraldehyde 3-phosphate <=> D-Ribose 5-phosphate + D-Xylulose 5-phosphate (R01641, EC 2.2.1.1). Catalysed by transketolase: tkt (NNL38_02265), tkt (NNL38_18720).
7) Sedoheptulose 7-phosphate + D-Glyceraldehyde 3-phosphate <=> D-Erythrose 4-phosphate + D-Fructose 6-phosphate (R08575, EC 2.2.1.2). Catalysed by transaldolase: tal (NNL38_18715).
8) D-Erythrose 4-phosphate + D-Xylulose 5-phosphate <=> D-Fructose 6-phosphate + D-Glyceraldehyde 3-phosphate. D-Fructose 6-phosphate + D-Glyceraldehyde 3-phosphate <=> D-Erythrose 4-phosphate + D-Xylulose 5-phosphate (R01067, EC 2.2.1.1). Catalysed by transketolase: tkt.
9) D-Fructose 6-phosphate <=> alpha-D-Glucose 6-phosphate. alpha-D-Glucose 6-phosphate <=> D-Fructose 6-phosphate (R13199, EC 5.3.1.9). Catalysed by glucose-6-phosphate isomerase: pgi (NNL38_14585).
10) alpha-D-Glucose 6-phosphate <=> beta-D-Glucose 6-phosphate (R02739, EC 5.3.1.9). Catalysed by glucose-6-phosphate isomerase: pgi.

Formaldehyde assimilation, ribulose monophosphate pathway (module M00345, partly present)
1) D-Ribulose 5-phosphate + Formaldehyde <=> D-arabino-Hex-3-ulose 6-phosphate. Reaction R05338.
2) D-arabino-Hex-3-ulose 6-phosphate <=> D-Fructose 6-phosphate. Reaction R05339.
3) D-Fructose 6-phosphate => D-Fructose 1,6-bisphosphate. ATP + D-Fructose 6-phosphate <=> ADP + D-Fructose 1,6-bisphosphate (R00756, EC 2.7.1.11). Catalysed by 6-phosphofructokinase 1: pfkA (NNL38_00910).
4) D-Fructose 1,6-bisphosphate <=> D-Glyceraldehyde 3-phosphate. D-Fructose 1,6-bisphosphate <=> Glycerone phosphate + D-Glyceraldehyde 3-phosphate (R01068, EC 4.1.2.13). Catalysed by fructose-bisphosphate aldolase, class II: fbaA (NNL38_02280).

Further reactions
- 2-Dehydro-3-deoxy-6-phospho-D-gluconate <=> D-Glyceraldehyde 3-phosphate + Pyruvate (R05605, EC 4.1.2.14). Catalysed by 2-dehydro-3-deoxyphosphogluconate aldolase / (4S)-4-hydroxy-2-oxoglutarate aldolase: NNL38_10000, NNL38_24275.
- D-Ribose 5-phosphate <=> 5-Phospho-alpha-D-ribose 1-diphosphate. ATP + D-Ribose 5-phosphate <=> AMP + 5-Phospho-alpha-D-ribose 1-diphosphate (R01049, EC 2.7.6.1). Catalysed by ribose-phosphate pyrophosphokinase: NNL38_03590.
- 2-Dehydro-3-deoxy-D-gluconate => 2-Dehydro-3-deoxy-6-phospho-D-gluconate. ATP + 2-Dehydro-3-deoxy-D-gluconate <=> ADP + 2-Dehydro-3-deoxy-6-phospho-D-gluconate (R01541, EC 2.7.1.45). Catalysed by 2-dehydro-3-deoxygluconokinase: NNL38_10005, NNL38_24280.
- D-Fructose 1,6-bisphosphate => D-Fructose 6-phosphate. D-Fructose 1,6-bisphosphate + H2O <=> D-Fructose 6-phosphate + Orthophosphate (R00762, EC 3.1.3.11). Catalysed by fructose-1,6-bisphosphatase II: glpX (NNL38_00940); fructose-1,6-bisphosphatase I: fbp (NNL38_14240).
- alpha-D-Glucose 6-phosphate <=> beta-D-Fructose 6-phosphate (R02740, EC 5.3.1.9). Catalysed by glucose-6-phosphate isomerase: pgi.
- D-Glycerate => 2-Phospho-D-glycerate. D-Glycerate + ATP <=> 2-Phospho-D-glycerate + ADP (R08572, EC 2.7.1.165). Catalysed by glycerate 2-kinase: NNL38_21970.
- D-Ribose <=> D-Ribose 5-phosphate. ATP + D-Ribose <=> ADP + D-Ribose 5-phosphate (R01051, EC 2.7.1.15). Catalysed by ribokinase: rbsK (NNL38_23040).
- alpha-D-Ribose 1-phosphate <=> D-Ribose 5-phosphate (R01057, EC 5.4.2.2, 5.4.2.7). Catalysed by phosphoglucomutase: pgm (NNL38_04425); phosphopentomutase: deoB (NNL38_12985), NNL38_17640.
- 2-Deoxy-D-ribose 1-phosphate <=> 2-Deoxy-D-ribose 5-phosphate (R02749, EC 5.4.2.7). Catalysed by phosphopentomutase: deoB, NNL38_17640.
- 2-Deoxy-D-ribose 5-phosphate <=> D-Glyceraldehyde 3-phosphate. 2-Deoxy-D-ribose 5-phosphate <=> D-Glyceraldehyde 3-phosphate + Acetaldehyde (R01066, EC 4.1.2.4). Catalysed by deoxyribose-phosphate aldolase: deoC (NNL38_12995).
- Deoxyribose <=> 2-Deoxy-D-ribose 5-phosphate. 2-Deoxy-D-ribose 5-phosphate + ADP <=> Deoxyribose + ATP (R02750, EC 2.7.1.15). Catalysed by ribokinase: rbsK.

Modules complete in this genome
- Glucuronate degradation, glucuronate => pyruvate + glyceraldehyde-3P (M00061)
- Pentose phosphate pathway (Pentose phosphate cycle) (M00004)
- PRPP biosynthesis, ribose-5P => PRPP (M00005)
- Pentose phosphate pathway, oxidative phase, glucose-6P => ribulose-5P (M00006)
- Pentose phosphate pathway, non-oxidative phase, fructose-6P => ribose-5P (M00007)
